One subsystem of EMBL GEMs Ilumatobacter nonamiensis YM16 303, a genome-scale metabolic model of Ilumatobacter nonamiensis YM16 303: 21 reactions and 17 genes.
The model file names no subsystems; reactions are grouped by the subsystem or pathway that their identifiers have in BiGG, VMH, KEGG or MetaCyc, so a group may be only a fragment of its pathway.

1. Acetaldehyde reversible transport
   Acetaldehyde [extracellular space] ⇌ Acetaldehyde [cytosol]
   Genes: none (spontaneous)

2. L arganine reversible transport via proton symport
   L-Arginine [extracellular space] + H+ [extracellular space] → L-Arginine [cytosol] + H+ [cytosol]
   Genes: WP_040493220.1

3. ARGtiDF
   L-Arginine [extracellular space] ⇌ L-Arginine [cytosol]
   Genes: WP_040493220.1

4. Benzoate transport (diffusion)
   Benzoate [extracellular space] ⇌ Benzoate [cytosol]
   Genes: none (spontaneous)

5. Choline transport via proton symport
   Choline [extracellular space] + H+ [extracellular space] ⇌ Choline [cytosol] + H+ [cytosol]

6. CO2 transporter via diffusion
   CO2 [extracellular space] ⇌ CO2 [cytosol]
   Genes: none (spontaneous)

7. CO transporter via diffusion
   Carbon monoxide [cytosol] ⇌ Carbon monoxide [extracellular space]

8. Ethanolamine transport via diffusion  extracellular
   Ethanolamine [extracellular space] ⇌ Ethanolamine [cytosol]

9. D-glucose transport in via proton symport
   D-Glucose [extracellular space] + H+ [extracellular space] → D-Glucose [cytosol] + H+ [cytosol]
   Genes: WP_083914573.1

10. H2O transport via diffusion
   H2O [extracellular space] ⇌ H2O [cytosol]
   Genes: WP_083914457.1 (can also be spontaneous)

11. H2St
   Hydrogen sulfide [extracellular space] ⇌ Hydrogen sulfide [cytosol]
   Genes: none (spontaneous)

12. Potassium reversible transport  via proton symport
   H+ [extracellular space] + Potassium [extracellular space] → H+ [cytosol] + Potassium [cytosol]
   Genes: WP_040494807.1 or WP_040495389.1 or WP_051062352.1 or (WP_040494784.1 and WP_040494807.1)

13. Lactose transport via proton symport
   H+ [extracellular space] + Lactose [extracellular space] ⇌ H+ [cytosol] + Lactose [cytosol]

14. LYStiDF
   L-Lysine [extracellular space] ⇌ L-Lysine [cytosol]
   Genes: WP_040493220.1

15. Sodium proton antiporter  HNA is 11
   Sodium [cytosol] + H+ [extracellular space] → H+ [cytosol] + Sodium [extracellular space]
   Genes: WP_040494311.1 or WP_040494718.1 or WP_040494719.1 or WP_040495881.1 or WP_051062515.1 or WP_051063316.1 or WP_051063437.1 or WP_085946542.1

16. Ammonia reversible transport
   Ammonium [extracellular space] ⇌ Ammonium [cytosol]
   Genes: WP_085946565.1 (can also be spontaneous)

17. O2 transport  diffusion
   O2 [extracellular space] ⇌ O2 [cytosol]
   Genes: none (spontaneous)

18. Ornithine transport via diffusion
   Ornithine [extracellular space] ⇌ Ornithine [cytosol]
   Genes: WP_040493220.1

19. Spermidine transport out via proton antiport
   Spermidine [cytosol] + H+ [extracellular space] → H+ [cytosol] + Spermidine [extracellular space]
   Genes: WP_040496480.1

20. Thiamine transport in via proton symport
   H+ [extracellular space] + Thiamin [extracellular space] → H+ [cytosol] + Thiamin [cytosol]

21. Urea transport via facilitate diffusion
   Urea [extracellular space] ⇌ Urea [cytosol]

Subsystem: Transport, extracellular